# Carbon fixation in photosynthetic organisms - Nocardia mangyaensis
KEGG pathway nsl00710
Organism: Nocardia mangyaensis (Prokaryotes > Bacteria > Actinomycetota > Nocardia)
Projected from a reference pathway through KEGG orthologs, so not all of it need apply to this organism.
Class: Metabolism > Energy metabolism

Reductive pentose phosphate cycle (Calvin cycle) (module M00165, complete in this genome):
1) CO2 + D-Ribulose 1,5-bisphosphate => 3-Phospho-D-glycerate. D-Ribulose 1,5-bisphosphate + CO2 + H2O <=> 2 3-Phospho-D-glycerate (R00024, EC 4.1.1.39). Catalysed by ribulose-bisphosphate carboxylase large chain: BOX37_12195; ribulose-bisphosphate carboxylase small chain: BOX37_12200.
2) 3-Phospho-D-glycerate => 3-Phospho-D-glyceroyl phosphate. ATP + 3-Phospho-D-glycerate <=> ADP + 3-Phospho-D-glyceroyl phosphate (R01512, EC 2.7.2.3). Catalysed by phosphoglycerate kinase: BOX37_19035.
3) 3-Phospho-D-glyceroyl phosphate => D-Glyceraldehyde 3-phosphate. D-Glyceraldehyde 3-phosphate + Orthophosphate + NAD+ <=> 3-Phospho-D-glyceroyl phosphate + NADH + H+ (R01061, EC 1.2.1.12). Catalysed by glyceraldehyde 3-phosphate dehydrogenase (phosphorylating): BOX37_19040.
4) D-Glyceraldehyde 3-phosphate <=> Glycerone phosphate (R01015, EC 5.3.1.1). Catalysed by triosephosphate isomerase (TIM): BOX37_19030.
5) D-Glyceraldehyde 3-phosphate + Glycerone phosphate => D-Fructose 1,6-bisphosphate. D-Fructose 1,6-bisphosphate <=> Glycerone phosphate + D-Glyceraldehyde 3-phosphate (R01068, EC 4.1.2.13). Catalysed by fructose-bisphosphate aldolase, class II: BOX37_30820.
6) D-Fructose 1,6-bisphosphate => D-Fructose 6-phosphate. D-Fructose 1,6-bisphosphate + H2O <=> D-Fructose 6-phosphate + Orthophosphate (R00762, EC 3.1.3.11). Catalysed by fructose-1,6-bisphosphatase I / sedoheptulose-1,7-bisphosphatase: BOX37_12210; fructose-1,6-bisphosphatase II: BOX37_25780.
7) D-Fructose 6-phosphate + D-Glyceraldehyde 3-phosphate <=> D-Erythrose 4-phosphate + D-Xylulose 5-phosphate (R01067, EC 2.2.1.1). Catalysed by transketolase: BOX37_18970.
8) D-Erythrose 4-phosphate + Glycerone phosphate => Sedoheptulose 1,7-bisphosphate. Sedoheptulose 1,7-bisphosphate <=> Glycerone phosphate + D-Erythrose 4-phosphate (R01829, EC 4.1.2.13). Catalysed by fructose-bisphosphate aldolase, class II: BOX37_30820.
9) From the product of step 7: D-Erythrose 4-phosphate + D-Fructose 6-phosphate => Sedoheptulose 7-phosphate + D-Glyceraldehyde 3-phosphate. Sedoheptulose 7-phosphate + D-Glyceraldehyde 3-phosphate <=> D-Erythrose 4-phosphate + D-Fructose 6-phosphate (R08575, EC 2.2.1.2). Catalysed by transaldolase: BOX37_13105, BOX37_18975.
10) From the product of step 8: Sedoheptulose 1,7-bisphosphate => Sedoheptulose 7-phosphate. Sedoheptulose 1,7-bisphosphate + H2O <=> Sedoheptulose 7-phosphate + Orthophosphate (R01845, EC 3.1.3.11, 3.1.3.37). Catalysed by fructose-1,6-bisphosphatase I / sedoheptulose-1,7-bisphosphatase: BOX37_12210.
11) Sedoheptulose 7-phosphate + D-Glyceraldehyde 3-phosphate <=> D-Ribose 5-phosphate + D-Xylulose 5-phosphate (R01641, EC 2.2.1.1). Catalysed by transketolase: BOX37_18970.
12) D-Ribose 5-phosphate <=> D-Ribulose 5-phosphate (R01056, EC 5.3.1.6). Catalysed by ribose 5-phosphate isomerase B: BOX37_06560.
13) From the product of step 11: D-Xylulose 5-phosphate => D-Ribulose 5-phosphate. D-Ribulose 5-phosphate <=> D-Xylulose 5-phosphate (R01529, EC 5.1.3.1). Catalysed by ribulose-phosphate 3-epimerase: BOX37_19115.
14) D-Ribulose 5-phosphate => D-Ribulose 1,5-bisphosphate. ATP + D-Ribulose 5-phosphate <=> ADP + D-Ribulose 1,5-bisphosphate (R01523, EC 2.7.1.19). Catalysed by phosphoribulokinase: BOX37_12215.

Further reactions:
- Phosphoenolpyruvate => Oxaloacetate. Orthophosphate + Oxaloacetate <=> H2O + Phosphoenolpyruvate + CO2 (R00345, EC 4.1.1.31). Catalysed by phosphoenolpyruvate carboxylase: BOX37_09960.

Modules complete in this genome:
- Reductive pentose phosphate cycle (Calvin cycle) (M00165)
